MapMan bin: Chromatin organisation > post-translational histone modification > histone lysine methylation > class-I histone methyltransferase activities > PRC2 histone methylation complex > associated protein factors > PRC2-VRN-interacting factor (VIN3/VEL)
Species: Avicennia marina
Database: MapMan bin assignment (PLAZA 5.0)
Identifier: 12.3.3.2.1.2.2
Parent bin: Chromatin organisation > post-translational histone modification > histone lysine methylation > class-I histone methyltransferase activities > PRC2 histone methylation complex > associated protein factors

Genes assigned to this bin (7):
MSTRG.10740, MSTRG.26217, MSTRG.6225, MSTRG.17164, MSTRG.28182, MSTRG.19712, MSTRG.4909
